One subsystem of EMBL GEMs Gramella flava JLT2011, a genome-scale metabolic model of Gramella flava JLT2011: 20 reactions and 20 genes.
The model file names no subsystems; reactions are grouped by the subsystem or pathway that their identifiers have in BiGG, VMH, KEGG or MetaCyc, so a group may be only a fragment of its pathway.

reaction | equation | compartment | EC | gene rule | PMID
3-deoxy-D-arabino-heptulosonate 7-phosphate synthetase | D-Erythrose 4-phosphate + H2O + Phosphoenolpyruvate → 2-Dehydro-3-deoxy-D-arabino-heptonate 7-phosphate + Phosphate | cytosol | 2.5.1.54 | WP_083644572.1 | -
3-dehydroquinate synthase | 2-Dehydro-3-deoxy-D-arabino-heptonate 7-phosphate → 3-Dehydroquinate + Phosphate | cytosol | 4.2.3.4 | WP_083643102.1 or WP_083645495.1 | -
3-dehydroquinate dehydratase, irreversible | 3-Dehydroquinate → 3-Dehydroshikimate + H2O | cytosol | 4.2.1.10 | WP_083645860.1 | -
Shikimate dehydrogenase | 3-Dehydroshikimate + H+ + Nicotinamide adenine dinucleotide phosphate - reduced ⇌ Nicotinamide adenine dinucleotide phosphate + Shikimate | cytosol | 1.1.1.282 | WP_083645026.1 | -
Shikimate kinase | ATP + Shikimate → ADP + H+ + Shikimate 5-phosphate | cytosol | 2.7.1.71 | WP_083643102.1 | -
3-phosphoshikimate 1-carboxyvinyltransferase | Phosphoenolpyruvate + Shikimate 5-phosphate ⇌ 5-O-(1-Carboxyvinyl)-3-phosphoshikimate + Phosphate | cytosol | 2.5.1.19 | WP_083644579.1 | -
Chorismate synthase | 5-O-(1-Carboxyvinyl)-3-phosphoshikimate → Chorismate + Phosphate | cytosol | 4.2.3.5 | WP_083646216.1 | -
Anthranilate synthase | Chorismate + L-Glutamine → Anthranilate + L-Glutamate + H+ + Pyruvate | cytosol | 4.1.3.27 | WP_083643240.1 or WP_083643242.1 or (WP_083643240.1 and WP_083643241.1) | -
Anthranilate phosphoribosyltransferase | Anthranilate + 5-Phospho-alpha-D-ribose 1-diphosphate → Diphosphate + N-(5-Phospho-D-ribosyl)anthranilate | cytosol | 2.4.2.18 | WP_083643240.1 or WP_083643242.1 | -
Phosphoribosylanthranilate isomerase (irreversible) | N-(5-Phospho-D-ribosyl)anthranilate → 1-(2-Carboxyphenylamino)-1-deoxy-D-ribulose 5-phosphate | cytosol | 5.3.1.24 | WP_083643244.1 | -
Indole-3-glycerol-phosphate synthase | 1-(2-Carboxyphenylamino)-1-deoxy-D-ribulose 5-phosphate + H+ → C'-(3-Indolyl)-glycerol 3-phosphate + CO2 + H2O | cytosol | 4.1.1.48 | WP_083643243.1 or WP_083643244.1 | -
Tryptophan synthase (indoleglycerol phosphate) | C'-(3-Indolyl)-glycerol 3-phosphate + L-Serine → Glyceraldehyde 3-phosphate + H2O + L-Tryptophan | cytosol | 4.2.1.20 | WP_083643246.1 or (WP_083643245.1 and WP_083643246.1) | -
Tryptophan synthase (indoleglycerol phosphate) | C'-(3-Indolyl)-glycerol 3-phosphate → Glyceraldehyde 3-phosphate + Indole | cytosol | 4.2.1.20 | WP_083643246.1 | -
Tryptophan synthase (indole) | Indole + L-Serine → H2O + L-Tryptophan | cytosol | 4.2.1.20 | WP_083643245.1 | -
Phenylalanine transaminase | 2-Oxoglutarate + L-Phenylalanine ⇌ L-Glutamate + Phenylpyruvate | cytosol | 2.6.1.9 | WP_083643780.1 or WP_083644487.1 or WP_083644570.1 or WP_083646094.1 | -
Tyrosine transaminase | 2-Oxoglutarate + L-Tyrosine ⇌ 3-(4-Hydroxyphenyl)pyruvate + L-Glutamate | cytosol | 2.6.1.1, 2.6.1.5, 2.6.1.57 | WP_083643780.1 or WP_083644487.1 or WP_083644570.1 or WP_083646094.1 | -
Indolepyruvate ferredoxin oxidoreductase (phenylpyvurate) | Coenzyme A + Phenylpyruvate + Ferredoxin (oxidized form 4:2) ⇌ CO2 + H+ + Phenylacetyl-CoA + Ferredoxin (reduced form 4:2) | cytosol | - | - | -
Chorismate mutase | Chorismate → Prephenate | cytosol | 5.4.99.5 | WP_083644569.1 or WP_083644572.1 | -
Prephenate dehydrogenase | Nicotinamide adenine dinucleotide + Prephenate → 3-(4-Hydroxyphenyl)pyruvate + CO2 + Nicotinamide adenine dinucleotide - reduced | cytosol | 1.3.1.12 | WP_083644571.1 | -
Prephenate dehydratase | H+ + Prephenate → CO2 + H2O + Phenylpyruvate | cytosol | 4.2.1.91 | WP_083644569.1 | -

Genes: WP_083643240.1, WP_083643242.1, WP_083643241.1, WP_083644569.1, WP_083644572.1, WP_083646216.1, WP_083643102.1, WP_083645495.1, WP_083645860.1, WP_083643243.1, WP_083643244.1, WP_083643780.1, WP_083644487.1, WP_083644570.1, WP_083646094.1, WP_083644571.1, WP_083644579.1, WP_083645026.1, WP_083643246.1, WP_083643245.1

Subsystem: Tyrosine, Tryptophan, and Phenylalanine Metabolism